Pathway: Xylene degradation - Nocardiopsis dassonvillei
KEGG pathway nda00622
Organism: Nocardiopsis dassonvillei (Prokaryotes > Bacteria > Actinomycetota > Nocardiopsis)
Derived from the reference map by orthology, which does not show that the pathway is active here.
Class: Metabolism > Xenobiotics biodegradation and metabolism

[Reactions]
4-Hydroxy-2-oxopentanoate => Pyruvate + Acetaldehyde. Acetaldehyde + Pyruvate <=> 4-Hydroxy-2-oxopentanoate (R00750, EC 4.1.3.39). Catalysed by 4-hydroxy 2-oxovalerate aldolase: Ndas_2258.
4-Methylcatechol => 2-Hydroxy-5-methyl-cis,cis-muconic semialdehyde. 4-Methylcatechol + Oxygen <=> 2-Hydroxy-5-methyl-cis,cis-muconic semialdehyde (R05295, EC 1.13.11.2). Catalysed by catechol 2,3-dioxygenase: Ndas_2714.
2-Hydroxy-5-methyl-cis,cis-muconate <=> 2-Oxo-5-methyl-cis-muconate (R05389, EC 5.3.2.6). Catalysed by 4-oxalocrotonate tautomerase: Ndas_1993.
2,3-Dihydroxytoluene => 2-Hydroxy-6-keto-2,4-heptadienoate. 2,3-Dihydroxytoluene + Oxygen <=> 2-Hydroxy-6-keto-2,4-heptadienoate (R04089, EC 1.13.11.2). Catalysed by catechol 2,3-dioxygenase: Ndas_2714.
